L-lysine degradation via saccharopine pathway in Legionella rubrilucens

Class: Amino-acid degradation. Proteins placed by automatic annotation (unreviewed entries).

Sub-pathway: glutaryl-CoA from L-lysine
Step 6 of 6: dihydrolipoyllysine-residue succinyltransferase (EC 2.3.1.61). Genes: sucB (Lrub_1688, A0A0W0XQ88)
  N(6)-[(R)-dihydrolipoyl]-L-lysyl-[protein] + succinyl-CoA = N(6)-[(R)-S(8)-succinyldihydrolipoyl]-L-lysyl-[protein] + CoA [RHEA:15213]
